One subsystem of EMBL GEMs Paenisporosarcina quisquiliarum SK 55, a genome-scale metabolic model of Paenisporosarcina quisquiliarum SK 55: 6 reactions and 7 genes.
The model file names no subsystems; reactions are grouped by the subsystem or pathway that their identifiers have in BiGG, VMH, KEGG or MetaCyc, so a group may be only a fragment of its pathway.

reaction | equation | compartment | EC | gene rule | PMID
Isocitrate lyase | Isocitrate → Glyoxylate + Succinate | cytosol | 4.1.3.1 | WP_090569965.1 | -
Malic enzyme (NAD) | L-Malate + NAD+ → CO2 + NADH + Pyruvate | cytosol | 1.1.1.39 | WP_090564421.1 or WP_090570050.1 | -
Malic enzyme (NADP) | L-Malate + NADP+ → CO2 + NADPH + Pyruvate | cytosol | 1.1.1.40 | WP_090564421.1 or WP_090570050.1 | -
Inorganic diphosphatase | H2O + Diphosphate → H+ + 2 Phosphate | cytosol | 3.6.1.1 | WP_090561546.1 or WP_090564254.1 or WP_090566324.1 | -
Inorganic triphosphatase | H2O + Inorganic triphosphate → H+ + Phosphate + Diphosphate | cytosol | 3.6.1.25 | WP_090561546.1 | -
Phosphoenolpyruvate carboxykinase | ATP + Oxaloacetate → ADP + CO2 + Phosphoenolpyruvate | cytosol | 4.1.1.49 | WP_090564440.1 | -

Genes: WP_090569965.1, WP_090564421.1, WP_090570050.1, WP_090561546.1, WP_090564254.1, WP_090566324.1, WP_090564440.1

Subsystem: Anaplerotic Reactions